Glycolate biosynthesis in Thalassolituus maritimus

Class: Organic acid metabolism. Proteins placed by automatic annotation (unreviewed entries).

Sub-pathway: glycolate from 2-phosphoglycolate
Step 1 of 1: phosphoglycolate phosphatase (EC 3.1.3.18). Genes: SAMN05421686_101194 (A0A1N7IZK0)
  2-phosphoglycolate + H2O = glycolate + phosphate [RHEA:14369]
